# Cobalamin transport and metabolism - Falsirhodobacter algicola
KEGG pathway fap04980
Organism: Falsirhodobacter algicola (Prokaryotes > Bacteria > Alphaproteobacteria > Falsirhodobacter)
Derived from the reference map by orthology, which does not show that the pathway is active here.
Only part of this genome's gene assignments is listed here.
Class: Organismal Systems > Digestive system

[Interactions and regulation (reference wiring, genes placed by orthology)]
- GR316_08760 [MMAB] activates Cob(II)alamin by binding.

[Genes]
- GR316_08760: hypothetical protein [K00798; EC 2.5.1.17]
